Organism: Avicennia marina
Source: MapMan bin assignment (PLAZA 5.0)

Biosynthesis (16):
MSTRG.13255, MSTRG.14273, MSTRG.15006, MSTRG.15294, MSTRG.18489, MSTRG.21309, MSTRG.23575, MSTRG.23744, MSTRG.28041, MSTRG.2882, MSTRG.4207, MSTRG.6709, MSTRG.7064, MSTRG.7494, MSTRG.8047, MSTRG.8048

Perception and signalling (42):
MSTRG.10536, MSTRG.10814, MSTRG.10968, MSTRG.11307, MSTRG.11663, MSTRG.11930, MSTRG.13560, MSTRG.13600, MSTRG.14072, MSTRG.15324, MSTRG.15325, MSTRG.1634, MSTRG.16695, MSTRG.1693, MSTRG.18796, MSTRG.18980, MSTRG.19486, MSTRG.1979, MSTRG.21008, MSTRG.24939, MSTRG.25665, MSTRG.25945, MSTRG.25973, MSTRG.26449, MSTRG.27302,
MSTRG.276, MSTRG.2786, MSTRG.28033, MSTRG.28254, MSTRG.4579, MSTRG.5071, MSTRG.5548, MSTRG.57, MSTRG.7635, MSTRG.8261, MSTRG.8352, MSTRG.8496, MSTRG.869, MSTRG.8923, MSTRG.905, MSTRG.9302, MSTRG.9509

Conjugation and degradation (7):
MSTRG.25092, MSTRG.1756, MSTRG.20158, MSTRG.22262, MSTRG.16743, MSTRG.11860, MSTRG.25747

Transport (2):
MSTRG.2360, MSTRG.7829

MapMan bin: Phytohormone action > abscisic acid
Identifier: 11.1
Parent bin: Phytohormone action
Child terms with annotated genes: Phytohormone action > abscisic acid > biosynthesis (16); Phytohormone action > abscisic acid > perception and signalling (42); Phytohormone action > abscisic acid > conjugation and degradation (7); Phytohormone action > abscisic acid > transport (2)
